IMP biosynthesis via de novo pathway in Azohydromonas caseinilytica

Class: Purine metabolism. Proteins placed by automatic annotation (unreviewed entries).

Sub-pathway: IMP from 5-formamido-1-(5-phospho-D-ribosyl)imidazole-4-carboxamide
Step 1 of 1: IMP cyclohydrolase (EC 3.5.4.10); phosphoribosylaminoimidazolecarboxamide formyltransferase (EC 2.1.2.3). Genes: purH (HHL10_21650, A0A848FBJ6)
  IMP + H2O = 5-formamido-1-(5-phospho-D-ribosyl)imidazole-4-carboxamide [RHEA:18445]
  (6R)-10-formyltetrahydrofolate + 5-amino-1-(5-phospho-beta-D-ribosyl)imidazole-4-carboxamide = 5-formamido-1-(5-phospho-D-ribosyl)imidazole-4-carboxamide + (6S)-5,6,7,8-tetrahydrofolate [RHEA:22192]

Sub-pathway: N(1)-(5-phospho-D-ribosyl)glycinamide from 5-phospho-alpha-D-ribose 1-diphosphate
Step 1 of 2: amidophosphoribosyltransferase (EC 2.4.2.14). Genes: purF (HHL10_11020, A0A848F8G2)
  5-phospho-beta-D-ribosylamine + L-glutamate + diphosphate = 5-phospho-alpha-D-ribose 1-diphosphate + L-glutamine + H2O [RHEA:14905]
Step 2 of 2: phosphoribosylamine--glycine ligase (EC 6.3.4.13). Genes: purD (HHL10_11425, A0A848FAW2)
  5-phospho-beta-D-ribosylamine + glycine + ATP = N(1)-(5-phospho-beta-D-ribosyl)glycinamide + ADP + phosphate + H(+) [RHEA:17453]

Sub-pathway: N(2)-formyl-N(1)-(5-phospho-D-ribosyl)glycinamide from N(1)-(5-phospho-D-ribosyl)glycinamide (10-formyl THF route)
Step 1 of 1: phosphoribosylglycinamide formyltransferase 1 (EC 2.1.2.2). Genes: purN (HHL10_29055, A0A848FIB2)
  N(1)-(5-phospho-beta-D-ribosyl)glycinamide + (6R)-10-formyltetrahydrofolate = N(2)-formyl-N(1)-(5-phospho-beta-D-ribosyl)glycinamide + (6S)-5,6,7,8-tetrahydrofolate + H(+) [RHEA:15053]

Sub-pathway: N(2)-formyl-N(1)-(5-phospho-D-ribosyl)glycinamide from N(1)-(5-phospho-D-ribosyl)glycinamide (formate route)
Step 1 of 1: phosphoribosylglycinamide formyltransferase 2 (EC 6.3.1.21). Genes: purT (HHL10_12500, A0A848F8W5)
  N(1)-(5-phospho-beta-D-ribosyl)glycinamide + formate + ATP = N(2)-formyl-N(1)-(5-phospho-beta-D-ribosyl)glycinamide + ADP + phosphate + H(+) [RHEA:24829]

Sub-pathway: 5-amino-1-(5-phospho-D-ribosyl)imidazole from N(2)-formyl-N(1)-(5-phospho-D-ribosyl)glycinamide
Step 1 of 2: phosphoribosylformylglycinamidine synthase (EC 6.3.5.3). Genes: purL (HHL10_05965, A0A848F8E2)
  N(2)-formyl-N(1)-(5-phospho-beta-D-ribosyl)glycinamide + L-glutamine + ATP + H2O = 2-formamido-N(1)-(5-O-phospho-beta-D-ribosyl)acetamidine + L-glutamate + ADP + phosphate + H(+) [RHEA:17129]
Step 2 of 2: phosphoribosylformylglycinamidine cyclo-ligase (EC 6.3.3.1). Genes: HHL10_10395 (A0A848FB08)
  2-formamido-N(1)-(5-O-phospho-beta-D-ribosyl)acetamidine + ATP = 5-amino-1-(5-phospho-beta-D-ribosyl)imidazole + ADP + phosphate + H(+) [RHEA:23032]

Sub-pathway: 5-amino-1-(5-phospho-D-ribosyl)imidazole-4-carboxylate from 5-amino-1-(5-phospho-D-ribosyl)imidazole (N5-CAIR route)
Step 1 of 2: 5-(carboxyamino)imidazole ribonucleotide synthase (EC 6.3.4.18). Genes: purK (HHL10_01500, A0A848F0S5)
  5-amino-1-(5-phospho-beta-D-ribosyl)imidazole + hydrogencarbonate + ATP = 5-carboxyamino-1-(5-phospho-D-ribosyl)imidazole + ADP + phosphate + 2 H(+) [RHEA:19317]
Step 2 of 2: 5-(carboxyamino)imidazole ribonucleotide mutase (EC 5.4.99.18). Genes: purE (HHL10_01505, A0A848F3L7)
  5-carboxyamino-1-(5-phospho-D-ribosyl)imidazole + H(+) = 5-amino-1-(5-phospho-D-ribosyl)imidazole-4-carboxylate [RHEA:13193]

Sub-pathway: 5-amino-1-(5-phospho-D-ribosyl)imidazole-4-carboxamide from 5-amino-1-(5-phospho-D-ribosyl)imidazole-4-carboxylate
Step 1 of 2: phosphoribosylaminoimidazolesuccinocarboxamide synthase (EC 6.3.2.6). Genes: purC (HHL10_01520, A0A848F6D3)
  5-amino-1-(5-phospho-D-ribosyl)imidazole-4-carboxylate + L-aspartate + ATP = (2S)-2-[5-amino-1-(5-phospho-beta-D-ribosyl)imidazole-4-carboxamido]succinate + ADP + phosphate + 2 H(+) [RHEA:22628]
Step 2 of 2: adenylosuccinate lyase (EC 4.3.2.2). Genes: purB (HHL10_14930, A0A848FDB1)
  N(6)-(1,2-dicarboxyethyl)-AMP = fumarate + AMP [RHEA:16853]
  (2S)-2-[5-amino-1-(5-phospho-beta-D-ribosyl)imidazole-4-carboxamido]succinate = 5-amino-1-(5-phospho-beta-D-ribosyl)imidazole-4-carboxamide + fumarate [RHEA:23920]

Sub-pathway: formate from 10-formyl-5,6,7,8-tetrahydrofolate
Step 1 of 1: formyltetrahydrofolate deformylase (EC 3.5.1.10). Genes: purU (HHL10_02510, A0A848F377), purU (HHL10_20120, A0A848FE23)
  (6R)-10-formyltetrahydrofolate + H2O = (6S)-5,6,7,8-tetrahydrofolate + formate + H(+) [RHEA:19833]
